pyrimidine deoxyribonucleotide phosphorylation

Organism: Quercus suber
Source: CorkoakCyc enzyme list, placed on PMN pathways by enzyme name (computationally predicted pathway/genome database)

Identifier: PWY-7197
Pathway class: Metabolic Clusters; Pyrimidine Nucleotide Salvage
Part of: superpathway of pyrimidine deoxyribonucleoside salvage
Evidence in the reference record: experimental

Summary (from the reference record of this pathway):
General Background Deoxyribonucleotides are synthesised de novo at the diphosphate level through reduction of the 2’-hydroxyl group of the corresponding ribonucleotides (see pyrimidine deoxyribonucleotides de novo biosynthesis I). This reduction is mediated by the key enzyme ribonucleoside-diphosphate reductase. The de novo synthesis of ribonucleotides is very expensive, and organisms have adapted to salvage potential precursors from their environment. Since nucleotides can not be imported into the cell due to the negative charge of the phosphate groups, salvage is limited to free bases and nucleosides. Salvage is very important for many types of organisms and cells. It has been shown that in quiescent or terminally differentiated mammalian cells, resting in the G0 phase, ribonucleotide reductase is not produced due to a block during transcription and the cells rely on salvage for deoxyribonucleotides for DNA repair [PMID 3044582, 1696835]. Similarly, the salvage pathway is the sole provider of deoxyribonucleotides to be used in DNA repair or mitochondrial DNA replication in G1 cells. Studies with the plant Arabidopsis thaliana showed that uracil salvage is necessary for early development [PMID 19563437] and that uridine salvage plays a crucial role in photoassimilate allocation and partioning [PMID 21828290]. The deoxyribonucleosides enter through the cell membrane by facilitated diffusion via a low affinity, high capacity, non-concentrative nucleoside carrier protein with a wide specificity, possessed by almost all animal cells [PMID 3048401]. The next step in the salvage pathway is the phosphorylation of the nucleosides to monophosphates. Once phosphorylation occurs, the nucleotides are trapped intracellularly due to their negative charge. About This Pathway As shown in the pathway pyrimidine deoxyribonucleosides salvage, the deoxyribonucleosides are imported into the cell and phosphorylated by deoxyribonucleoside kinases at the 5' position. The monophosphates are then phosphorylated further to form the triphosphates that are required for DNA synthesis, as described in this pathway. dTMP is phosphorylated to the diphosphate form by a specific dTMP kinase (EC 2.7.4.9), while dCMP is phosphorylated in eukaryotes by the bifunctional UMP/CMP kinase (EC 2.7.4.14) and in prokaryotes by a dedicated (d)CMP kinase (EC 2.7.4.25). Both diphosphates, dUDP and dCDP, are phosphorylated to the triphosphate forms by the broad-substrate range nucleoside-diphosphate kinase (EC 2.7.4.6).

Steps:
1. ATP + dCMP => ADP + dCDP (EC 2.7.4.25, 2.7.4.14, 2.7.4.13; RXN-7913)
   enzyme: dCMP kinase, encoded by LOC112002619, LOC112030538, LOC112014029
2. ATP + dCDP => ADP + dCTP (EC 2.7.4.6; DCDPKIN-RXN)
   no enzyme is linked to this step in the database
3. ATP + dTMP => ADP + dTDP (EC 2.7.4.12, 2.7.4.13, 2.7.4.9; DTMPKI-RXN)
   enzyme: dTMP kinase, encoded by LOC112021561, LOC112021646, LOC112021668, LOC112021677, LOC112022356, LOC111994915, LOC112001081
4. ATP + dTDP => ADP + dTTP (EC 2.7.4.6; DTDPKIN-RXN)
   no enzyme is linked to this step in the database

Genes (10): LOC112002619, LOC112030538, LOC112014029, LOC112021561, LOC112021646, LOC112021668, LOC112021677, LOC112022356, LOC111994915, LOC112001081
